Organism: Camelina sativa

Inferred computationally, by protein orthology, from the curated rice pathway; names of forms and residue numbers follow that pathway's proteins.

Steps:

(1) betaine-aldehyde dehydrogenase
BETALD + NAD+ + H2O => BET + NADH
Compartment: chloroplast
Enzyme or catalyst: Homologues of BADH2, betaine-aldehyde dehydrogenase (NAD+) activity (EC 1.2.1.8)
Where:
  BETALD = betaine aldehyde
  BET = glycine betaine
  Homologues of BADH2 = any of LOC104791027, Csa16g038810, Csa04g031210, LOC104713131, LOC104711292, LOC104702223

Genes (6): Csa04g031210, Csa16g038810, LOC104702223, LOC104711292, LOC104713131, LOC104791027

Pathway: Glycine betaine biosynthesis III
Plant Reactome R-CST-1119579

Part of: Amino acid biosynthesis